L-cysteine biosynthesis in Gopherus evgoodei

Class: Amino-acid biosynthesis. Proteins placed by automatic annotation (unreviewed entries).

Sub-pathway: L-cysteine from L-homocysteine and L-serine
Step 1 of 2: cystathionine beta-synthase (EC 4.2.1.22). Genes: LOC115646398 (A0A8C4VHZ6)
  L-homocysteine + L-serine = L,L-cystathionine + H2O [RHEA:10112]
Step 2 of 2: cystathionine gamma-lyase (EC 4.4.1.1); homocysteine desulfhydrase (EC 4.4.1.2). Genes: CTH (A0A8C4VW16)
  L,L-cystathionine + H2O = 2-oxobutanoate + L-cysteine + NH4(+) [RHEA:14005]
  L-homocysteine + H2O = 2-oxobutanoate + hydrogen sulfide + NH4(+) + H(+) [RHEA:14501]
  L-cysteine + H2O = hydrogen sulfide + pyruvate + NH4(+) + H(+) [RHEA:24931]
  L-homoserine = 2-oxobutanoate + NH4(+) [RHEA:24923]
  L-selenocystathionine + H2O = L-selenocysteine + 2-oxobutanoate + NH4(+) [RHEA:31151]
Step 2 of 2: cystathionine gamma-lyase (EC 4.4.1.1); homocysteine desulfhydrase (EC 4.4.1.2). Genes: CTH (A0A8C4VWE3)
  L,L-cystathionine + H2O = 2-oxobutanoate + L-cysteine + NH4(+) [RHEA:14005]
  L-homoserine = 2-oxobutanoate + NH4(+) [RHEA:24923]
  L-homocysteine + H2O = 2-oxobutanoate + hydrogen sulfide + NH4(+) + H(+) [RHEA:14501]
  L-cysteine + H2O = hydrogen sulfide + pyruvate + NH4(+) + H(+) [RHEA:24931]
  L-selenocystathionine + H2O = L-selenocysteine + 2-oxobutanoate + NH4(+) [RHEA:31151]
Step 2 of 2: cystathionine gamma-lyase (EC 4.4.1.1); homocysteine desulfhydrase (EC 4.4.1.2). Genes: CTH (A0A8C4VW91)
  L,L-cystathionine + H2O = 2-oxobutanoate + L-cysteine + NH4(+) [RHEA:14005]
  L-cysteine + H2O = hydrogen sulfide + pyruvate + NH4(+) + H(+) [RHEA:24931]
  L-homocysteine + H2O = 2-oxobutanoate + hydrogen sulfide + NH4(+) + H(+) [RHEA:14501]
  L-homoserine = 2-oxobutanoate + NH4(+) [RHEA:24923]
  L-selenocystathionine + H2O = L-selenocysteine + 2-oxobutanoate + NH4(+) [RHEA:31151]

Not placed at a step:
Other members. Genes: CTH (A0A8C4VWA6)
